Valine, leucine and isoleucine biosynthesis in Burkholderia phytofirmans (strain DSM 17436 / PsJN)
Subsystem of Path2Models BMID000000140786, a genome-scale metabolic model of Burkholderia phytofirmans (strain DSM 17436 / PsJN). It holds 24 reactions and 49 genes.
The model assigns no subsystems; reactions are grouped by the KEGG pathway of their KEGG reaction, so a group may be only a fragment of its pathway. Arrows are two-way because the pipeline did not curate directions.

reaction | equation | compartment | EC | gene rule | PMID
R03898 | H2O + citraconate(2-) ⇌ D-erythro-3-methylmalate(2-) | intracellular | 4.2.1.35 | Bphyt_2730 or Bphyt_2731 or Bphyt_4646 or Bphyt_6848 or Bphyt_6850 | -
(2R,3S)-3-methylmalate:NAD+ oxidoreductase | NADH(2-) + CO(2) + 2-oxobutanoate ⇌ D-erythro-3-methylmalate(2-) + NAD(+) | intracellular | 1.1.1.85, 1.1.1.n5 | Bphyt_6847 | -
3-Isopropylmalate:NAD+ oxidoreductase | H(+) + NADH(2-) + (2S)-2-isopropyl-3-oxosuccinate(2-) ⇌ NAD(+) + (2R,3S)-3-isopropylmalate(2-) | intracellular | 1.1.1.85 | Bphyt_6847 or MetaCyc_GJEX_6924_MONOMER | -
3-Isopropylmalate hydro-lyase | (2R,3S)-3-isopropylmalate(2-) ⇌ 2-isopropylmaleate(2-) + H2O | intracellular | 4.2.1.33 | Bphyt_2730 or Bphyt_2731 or Bphyt_4646 or Bphyt_6848 or Bphyt_6850 or MetaCyc_GJEX_2758_MONOMER or MetaCyc_GJEX_2759_MONOMER or MetaCyc_GJEX_4709_MONOMER or MetaCyc_GJEX_6925_MONOMER or MetaCyc_GJEX_6927_MONOMER | -
2-Isopropylmalate hydro-lyase | (2S)-2-isopropylmalate(2-) ⇌ 2-isopropylmaleate(2-) + H2O | intracellular | 4.2.1.33 | Bphyt_2730 or Bphyt_2731 or Bphyt_4646 or Bphyt_6848 or Bphyt_6850 or MetaCyc_GJEX_2758_MONOMER or MetaCyc_GJEX_2759_MONOMER or MetaCyc_GJEX_4709_MONOMER or MetaCyc_GJEX_6925_MONOMER or MetaCyc_GJEX_6927_MONOMER | -
L-leucine:NAD+ oxidoreductase (deaminating) | H(+) + NADH(2-) + NH4(+) + 4-methyl-2-oxopentanoate ⇌ L-leucine zwitterion + H2O + NAD(+) | intracellular | 1.4.1.9 | Bphyt_3280 | -
L-Leucine:2-oxoglutarate aminotransferase | 4-methyl-2-oxopentanoate + L-glutamate ⇌ L-leucine zwitterion + 2-oxoglutarate | intracellular | 2.6.1.42, 2.6.1.6, 2.6.1.67 | Bphyt_3280 or MetaCyc_GJEX_3325_MONOMER | -
L-Valine:2-oxoglutarate aminotransferase | 3-methyl-2-oxobutanoate + L-glutamate ⇌ L-valine zwitterion + 2-oxoglutarate | intracellular | 2.6.1.42, 2.6.1.6 | Bphyt_3280 or Bphyt_1805 or MetaCyc_GJEX_3325_MONOMER | -
L-Isoleucine:2-oxoglutarate aminotransferase | 2-oxoglutarate + L-isoleucine zwitterion ⇌ (S)-3-methyl-2-oxovalerate + L-glutamate | intracellular | 2.6.1.42, 2.6.1.67 | Bphyt_3280 or MetaCyc_GJEX_3325_MONOMER | -
(R)-2,3-Dihydroxy-3-methylpentanoate hydro-lyase | H2O + (S)-3-methyl-2-oxovalerate ⇌ (2R,3R)-2,3-dihydroxy-3-methylpentanoate | intracellular | 4.2.1.9 | Bphyt_0988 or Bphyt_2035 or Bphyt_3963 or Bphyt_4283 or Bphyt_5162 or Bphyt_6403 or MetaCyc_GJEX_992_MONOMER or MetaCyc_GJEX_2055_MONOMER or MetaCyc_GJEX_4026_MONOMER or MetaCyc_GJEX_4346_MONOMER or MetaCyc_GJEX_5235_MONOMER or MetaCyc_GJEX_6474_MONOMER | -
(R)-2,3-Dihydroxy-3-methylpentanoate:NADP+ oxidoreductase (isomerizing) | H(+) + (R)-3-hydroxy-3-methyl-2-oxopentanoate + NADPH ⇌ (2R,3R)-2,3-dihydroxy-3-methylpentanoate + NADP(+) | intracellular | 1.1.1.86 | Bphyt_1330 | -
(R)-2,3-Dihydroxy-3-methylbutanoate:NADP+ oxidoreductase (isomerizing) | H(+) + 3-hydroxy-3-methyl-2-oxobutanoate + NADPH ⇌ NADP(+) + 2,3-dihydroxy-3-methylbutanoate | intracellular | 1.1.1.86 | Bphyt_1330 | -
2,3-Dihydroxy-3-methylbutanoate hydro-lyase | 2,3-dihydroxy-3-methylbutanoate ⇌ H2O + 3-methyl-2-oxobutanoate | intracellular | 4.2.1.9 | Bphyt_0988 or Bphyt_2035 or Bphyt_3963 or Bphyt_4283 or Bphyt_5162 or Bphyt_6403 or MetaCyc_GJEX_992_MONOMER or MetaCyc_GJEX_2055_MONOMER or MetaCyc_GJEX_4026_MONOMER or MetaCyc_GJEX_4346_MONOMER or MetaCyc_GJEX_5235_MONOMER or MetaCyc_GJEX_6474_MONOMER | -
acetyl-CoA:3-methyl-2-oxobutanoate C-acetyltransferase (thioester-hydrolysing, carboxymethyl-forming) | H2O + acetyl-CoA(4-) + 3-methyl-2-oxobutanoate ⇌ H(+) + CoA + (2S)-2-isopropylmalate(2-) | intracellular | 2.3.3.13, 4.1.3.12 | Bphyt_1333 or Bphyt_2683 or MetaCyc_GJEX_1339_MONOMER or MetaCyc_GJEX_575_MONOMER or MetaCyc_GJEX_2711_MONOMER | -
L-Valine:pyruvate aminotransferase | 3-methyl-2-oxobutanoate + L-alanine zwitterion ⇌ L-valine zwitterion + pyruvate | intracellular | 2.6.1.66 | Bphyt_1805 or Bphyt_3280 | -
pyruvate:2-oxobutanoate acetaldehydetransferase (decarboxylating) | H(+) + 2-oxobutanoate + pyruvate ⇌ (S)-2-hydroxy-2-ethyl-3-oxobutanoate + CO(2) | intracellular | 2.2.1.6, 4.1.3.18 | Bphyt_1248 or Bphyt_1328 or Bphyt_1329 or Bphyt_2119 or Bphyt_3885 or Bphyt_6335 or MetaCyc_GJEX_1254_MONOMER or MetaCyc_GJEX_1334_MONOMER or MetaCyc_GJEX_1335_MONOMER or MetaCyc_GJEX_2139_MONOMER | -
(S)-2-Aceto-2-hydroxybutanoate:NADP+ oxidoreductase (isomerizing) | (S)-2-hydroxy-2-ethyl-3-oxobutanoate ⇌ (R)-3-hydroxy-3-methyl-2-oxopentanoate | intracellular | 1.1.1.86, 5.4.99.3 | Bphyt_1330 | -
pyruvate:pyruvate acetaldehydetransferase (decarboxylating) | H(+) + 2 pyruvate ⇌ CO(2) + 2-acetyllactate | intracellular | 2.2.1.6, 4.1.3.18 | Bphyt_1248 or Bphyt_1328 or Bphyt_1329 or Bphyt_2119 or Bphyt_3885 or Bphyt_6335 or MetaCyc_GJEX_1254_MONOMER or MetaCyc_GJEX_1334_MONOMER or MetaCyc_GJEX_1335_MONOMER or MetaCyc_GJEX_2139_MONOMER | -
2-Acetolactate methylmutase | 3-hydroxy-3-methyl-2-oxobutanoate ⇌ 2-acetyllactate | intracellular | 1.1.1.86, 5.4.99.3 | Bphyt_1330 | -
R01652 | H(+) + (2S)-2-isopropyl-3-oxosuccinate(2-) ⇌ CO(2) + 4-methyl-2-oxopentanoate | intracellular | 1.1.1.85 | Bphyt_6847 | -
L-Valine:NAD+ oxidoreductase(deaminating) | H(+) + NADH(2-) + NH4(+) + 3-methyl-2-oxobutanoate ⇌ L-valine zwitterion + H2O + NAD(+) | intracellular | 1.4.1.23, 1.4.1.9 | Bphyt_1805 or Bphyt_3280 | -
L-Isoleucine:NAD+ oxidoreductase(deaminating) | H2O + L-isoleucine zwitterion + NAD(+) ⇌ H(+) + NADH(2-) + NH4(+) + (S)-3-methyl-2-oxovalerate | intracellular | 1.4.1.9 | Bphyt_3280 | -
L-threonine ammonia-lyase (2-oxobutanoate-forming) | NH4(+) + 2-oxobutanoate ⇌ L-threonine zwitterion | intracellular | 4.3.1.19 | Bphyt_0645 or Bphyt_1872 or Bphyt_2231 or Bphyt_3108 or MetaCyc_GJEX_648_MONOMER or MetaCyc_GJEX_2251_MONOMER | -
(R)-2-Methylmalate hydro-lyase | H2O + citraconate(2-) ⇌ D-citramalate(2-) | intracellular | 4.2.1.35 | Bphyt_2730 or Bphyt_2731 or Bphyt_4646 or Bphyt_6848 or Bphyt_6850 | -

Genes: Bphyt_0645, Bphyt_1872, Bphyt_2231, Bphyt_3108, MetaCyc_GJEX_648_MONOMER, MetaCyc_GJEX_2251_MONOMER, Bphyt_3280, Bphyt_1805, MetaCyc_GJEX_3325_MONOMER, Bphyt_2730, Bphyt_2731, Bphyt_4646, Bphyt_6848, Bphyt_6850, Bphyt_6847, Bphyt_1330, MetaCyc_GJEX_2758_MONOMER, MetaCyc_GJEX_2759_MONOMER, MetaCyc_GJEX_4709_MONOMER, MetaCyc_GJEX_6925_MONOMER, MetaCyc_GJEX_6927_MONOMER, MetaCyc_GJEX_6924_MONOMER, Bphyt_1333, Bphyt_2683, MetaCyc_GJEX_1339_MONOMER, MetaCyc_GJEX_575_MONOMER, MetaCyc_GJEX_2711_MONOMER, Bphyt_0988, Bphyt_2035, Bphyt_3963, Bphyt_4283, Bphyt_5162, Bphyt_6403, MetaCyc_GJEX_992_MONOMER, MetaCyc_GJEX_2055_MONOMER, MetaCyc_GJEX_4026_MONOMER, MetaCyc_GJEX_4346_MONOMER, MetaCyc_GJEX_5235_MONOMER, MetaCyc_GJEX_6474_MONOMER, Bphyt_1248, Bphyt_1328, Bphyt_1329, Bphyt_2119, Bphyt_3885, Bphyt_6335, MetaCyc_GJEX_1254_MONOMER, MetaCyc_GJEX_1334_MONOMER, MetaCyc_GJEX_1335_MONOMER, MetaCyc_GJEX_2139_MONOMER